# Nutrient uptake > sulfur assimilation > sulfate assimilation > adenosine phosphosulfate kinase (APK)

Organism: Elaeis guineensis
Source: MapMan bin assignment (PLAZA 5.0)

Genes assigned to this bin (3):
- p5.00_sc00027_p0171
- p5.00_sc00047_p0021
- p5.00_sc00090_p0024

Identifier: 25.2.1.2
Parent bin: Nutrient uptake > sulfur assimilation > sulfate assimilation
